GDP-L-fucose biosynthesis via de novo pathway in Mesorhizobium amorphae CCNWGS0123

Class: Nucleotide-sugar biosynthesis. Proteins placed by automatic annotation (unreviewed entries).

Sub-pathway: GDP-L-fucose from GDP-alpha-D-mannose
Step 2 of 2: GDP-L-fucose synthase (EC 1.1.1.271). Genes: fcl (MEA186_00485, G6Y2F7)
  GDP-beta-L-fucose + NADP(+) = GDP-4-dehydro-alpha-D-rhamnose + NADPH + H(+) [RHEA:18885]
